EMBL GEMs Amycolatopsis rubida DSM 44637: Nucleotide Metabolism
Organism: Amycolatopsis rubida DSM 44637
3 reactions and 3 genes.
The model file names no subsystems; reactions are grouped by the subsystem or pathway that their identifiers have in BiGG, VMH, KEGG or MetaCyc, so a group may be only a fragment of its pathway.

1. Adenylate kinase (Inorganic triphosphate) (ADK2), EC 2.7.4.3
   AMP + Inorganic triphosphate <-> ADP + Diphosphate  (cytosol)
   Genes: WP_067587888.1

2. CTP synthase  NH3 (CTPS1), EC 6.3.4.2
   ATP + Ammonium + UTP -> ADP + CTP + 2 H+ + Phosphate  (cytosol)
   Genes: WP_067588992.1

3. 5-Methylcytosine aminohydrolase (MCSNAH), EC 3.5.4.1
   H+ + H2O + 5-Methylcytosine <-> Ammonium + Thymine  (cytosol)
   Genes: WP_067577212.1